Pathway: Folate transport and metabolism - Neurospora tetrasperma
KEGG pathway nte04981
Organism: Neurospora tetrasperma (Eukaryotes > Fungi > Ascomycetes > Sordariomycetes)
Projected from a reference pathway through KEGG orthologs, so not all of it need apply to this organism.
Class: Organismal Systems > Digestive system

## Genes
- NEUTE1DRAFT_116436 (NEUTE1DRAFT116436): hypothetical protein [K01934; EC 6.3.3.2]
- NEUTE1DRAFT_88125 (NEUTE1DRAFT88125): C-1-tetrahydrofolate synthase [K00288; EC 1.5.1.5, 3.5.4.9, 6.3.4.3]
- NEUTE1DRAFT_128536 (NEUTE1DRAFT128536): methylenetetrahydrofolate reductase 1 [K25004; EC 1.5.1.53]
- NEUTE1DRAFT_57029 (NEUTE1DRAFT57029): hypothetical protein [K25004; EC 1.5.1.53]
- NEUTE1DRAFT_122521 (NEUTE1DRAFT122521): hypothetical protein [K05665; EC 7.6.2.3]
